Organism: Linum usitatissimum
Source: FlaxCyc enzyme list, placed on PMN pathways by enzyme name (computationally predicted pathway/genome database)

Reaction steps:
1. H+ + H2O + cytidine => uridine + ammonium (EC 3.5.4.5)
   enzyme: cytidine deaminase, encoded by LUS10007654.G, LUS10018355.G
2. uridine + H2O => D-ribofuranose + uracil (EC 3.2.2.3)
   enzyme: uridine nucleosidase, encoded by LUS10035601.G, LUS10003251.G

Genes (4): LUS10007654.G, LUS10018355.G, LUS10035601.G, LUS10003251.G

This is the pathway pyrimidine ribonucleosides salvage II

Identifier: PWY-6556
Pathway class: Pyrimidine Nucleotide Salvage; Pyrimidine Ribonucleoside Degradation
Part of: superpathway of pyrimidine ribonucleosides salvage
Evidence in the reference record: experimental

Summary (from the reference record of this pathway):
In plants, the pyrimidine nucleoside cytidine is first deaminated by cytidine deaminase to uridine [PMID 10024464, 10469156]. Uridine, also a pyrimidine nucleoside, is hydrolyzed by uridine nucleosidase to free the pyrimidine base uracil by removal of the sugar ribose group [PMID 19293370]. Both uracil and uridine can be scavenged to pyrimidine nucleotide via a salvage pathway. Alternatively, uracil can be further degraded to beta-alanine by releasing NH3 and CO2 in a three step reductive pathway (uracil degradation II (reductive)). Beta-alanine is a precursor of pentothenate and coenzyme A. In contrast, in E. coli and mammals, uridine is converted by uridine phosphorylase to the free uracil base and a phosphorylated ribose (pyrimidine ribonucleosides degradation I).
